Glutathione metabolism in Pseudoduganella lutea

Class: Sulfur metabolism. Proteins placed by automatic annotation (unreviewed entries).

Member: glutathione gamma-glutamate hydrolase (EC 3.4.19.13); gamma-glutamyltransferase (EC 2.3.2.2). Genes: ggt (EWM63_05820, A0A4P6KTY3)
  glutathione + H2O = L-cysteinylglycine + L-glutamate [RHEA:28807]
  an N-terminal (5-L-glutamyl)-[peptide] + an alpha-amino acid = 5-L-glutamyl amino acid + an N-terminal L-alpha-aminoacyl-[peptide] [RHEA:23904]
  an S-substituted glutathione + H2O = an S-substituted L-cysteinylglycine + L-glutamate [RHEA:59468]
Member: glutathione gamma-glutamate hydrolase (EC 3.4.19.13); gamma-glutamyltransferase (EC 2.3.2.2). Genes: ggt (EWM63_08235, A0A4P6KV10)
  an S-substituted glutathione + H2O = an S-substituted L-cysteinylglycine + L-glutamate [RHEA:59468]
  an N-terminal (5-L-glutamyl)-[peptide] + an alpha-amino acid = 5-L-glutamyl amino acid + an N-terminal L-alpha-aminoacyl-[peptide] [RHEA:23904]
  glutathione + H2O = L-cysteinylglycine + L-glutamate [RHEA:28807]
